FMN biosynthesis in Granulibacter bethesdensis CGDNIH1

Class: Cofactor biosynthesis. Proteins placed by automatic annotation (unreviewed entries).

Sub-pathway: FMN from riboflavin (ATP route)
Step 1 of 1: riboflavin kinase (EC 2.7.1.26); FAD synthase (EC 2.7.7.2). Genes: GbCGDNIH1_0467 (Q0BUY7)
  riboflavin + ATP = FMN + ADP + H(+) [RHEA:14357]
  FMN + ATP + H(+) = FAD + diphosphate [RHEA:17237]
